Pathway: Bacterial secretion system - Tunturiibacter empetritectus
KEGG pathway temp03070
Organism: Tunturiibacter empetritectus (Prokaryotes > Bacteria > Acidobacteriota > Tunturiibacter)
Genes are placed on KEGG's reference pathway by orthology. The organism may not use every step.
Only part of this genome's gene assignments is listed here.
Class: Environmental Information Processing > Membrane transport

Gram-negative bacteria secrete a wide range of proteins whose functions include biogenesis of organelles, such as pilli and flagella, nutrient acquisition, virulence, and efflux of drugs and other toxins. Six distinct secretion systems have been shown to mediate protein export through the inner and outer membranes of Gram-negative bacteria. These pathways are highly conserved throughout the Gram-negative bacterial species. In Gram-positive bacteria, secreted proteins are commonly translocated across the single membrane by the Sec pathway or the two-arginine (Tat) pathway.

Genes
secA (RBB75_15445): preprotein translocase subunit SecA [K03070; EC 7.4.2.8]
secE (RBB75_13890): preprotein translocase subunit SecE [K03073]
secF (RBB75_06930): preprotein translocase subunit SecF [K03074]
secG (RBB75_17940): preprotein translocase subunit SecG [K03075]
secY (RBB75_12285): preprotein translocase subunit SecY [K03076]
ffh (RBB75_15375): signal recognition particle subunit SRP54 [K03106; EC 3.6.5.4]
ftsY (RBB75_00910): fused signal recognition particle receptor [K03110]
tatC (RBB75_02210): sec-independent protein translocase protein TatC [K03118]
yajC (RBB75_06940): preprotein translocase subunit YajC [K03210]
yidC (RBB75_07650): YidC/Oxa1 family membrane protein insertase [K03217]
RBB75_13515: TolC family protein [K12340]
RBB75_17505: TolC family protein [K12340]
